Organism: Avena sativa

Inferred computationally, by protein orthology, from the curated rice pathway; names of forms and residue numbers follow that pathway's proteins.

Steps (the source gives no order; links and order are inferred where one step's product is used by another):

(1) Recruitment of DNA2 endonuclease
Inputs: Processive complex:Okazaki fragment:Flap:RPA heterotrimer + Homologues of DNA2
Outputs: Processive complex:Okazaki fragment:Flap:RPA heterotrimer:DNA2
Compartment: nucleoplasm
Where:
  Processive complex:Okazaki fragment:Flap:RPA heterotrimer = complex of Processive complex:Okazaki fragment:Flap, RPA-C
  Processive complex:Okazaki fragment:Flap = complex of Processive complex:Okazaki fragment, Flap
  Processive complex:Okazaki fragment = complex of Processive complex, Okazaki fragment
  Processive complex = complex of DNA polymerase delta tetramer, RNA primer:DNA primer:origin duplex:PCNA homotrimer
  DNA polymerase delta tetramer = complex of Homologues of POLD1, Homologues of POLD2, AVESA.00001b.r3.3Dg0000242, Homologues of POLD4
  Homologues of POLD1 = any of AVESA.00001b.r3.7Cg0001621, AVESA.00001b.r3.4Dg0001075, AVESA.00001b.r3.4Ag0000730
  Homologues of POLD2 = any of AVESA.00001b.r3.4Cg0001010, AVESA.00001b.r3.1Dg0003477, AVESA.00001b.r3.4Ag0002511
  Homologues of POLD4 = any of AVESA.00001b.r3.5Ag0002981, AVESA.00001b.r3.5Cg0002576
  RNA primer:DNA primer:origin duplex:PCNA homotrimer = complex of RNA primer:origin duplex:DNA primer, PCNA homotrimer
  RNA primer:origin duplex:DNA primer = complex of DNA primer, RNA primer:origin duplex:DNA polymerase alpha:primase complex
  RNA primer:origin duplex:DNA polymerase alpha:primase complex = complex of RNA primer, origin of replication, DNA polymerase alpha:primase
  DNA polymerase alpha:primase = complex of Homologues of POLA1, Homologues of POLA2, Homologues of POLA3, Ghost homologue of POLA4
  Homologues of POLA1 = any of AVESA.00001b.r3.4Dg0002685, AVESA.00001b.r3.4Ag0003128, AVESA.00001b.r3.3Cg0002977
  Homologues of POLA2 = any of AVESA.00001b.r3.4Ag0002368, AVESA.00001b.r3.1Dg0003354, AVESA.00001b.r3.4Cg0001150
  Homologues of POLA3 = any of AVESA.00001b.r3.2Dg0003538, AVESA.00001b.r3.2Ag0000977, AVESA.00001b.r3.2Cg0001695
  PCNA homotrimer = complex of 3 Homologues of PCNA
  Homologues of PCNA = any of AVESA.00001b.r3.5Cg0002380, AVESA.00001b.r3.6Cg0000980, AVESA.00001b.r3.6Dg0001656, AVESA.00001b.r3.6Ag0001992
  RPA-C = complex of Ghost homologue of RPA3, Homologues of RPA1C, Homologues of RPA2C
  Homologues of RPA1C = any of AVESA.00001b.r3.3Dg0002677, AVESA.00001b.r3.7Ag0000067, AVESA.00001b.r3.3Dg0002347, AVESA.00001b.r3.3Dg0002678, AVESA.00001b.r3.3Dg0002501, AVESA.00001b.r3.7Ag0000068, AVESA.00001b.r3.1Dg0002315, AVESA.00001b.r3.1Dg0002316
  Homologues of RPA2C = any of AVESA.00001b.r3.2Ag0002794, AVESA.00001b.r3.6Cg0000391
  Homologues of DNA2 = any of AVESA.00001b.r3.2Dg0001835, AVESA.00001b.r3.2Cg0002606, AVESA.00001b.r3.2Ag0001910
  Processive complex:Okazaki fragment:Flap:RPA heterotrimer:DNA2 = complex of Processive complex:Okazaki fragment:Flap:RPA heterotrimer, Homologues of DNA2
Followed by: step 2

(2) Removal of RNA primer and dissociation of RPA and DNA2
Inputs: Processive complex:Okazaki fragment:Flap:RPA heterotrimer:DNA2
Outputs: Processive complex:Okazaki fragment:Remaining flap + RPA-C + Homologues of DNA2 + AMP + CMP + GMP + UMP
Compartment: nucleoplasm
Where:
  Processive complex:Okazaki fragment:Remaining flap = complex of Okazaki fragment, Remaining Flap, origin of replication, PCNA homotrimer, DNA polymerase delta tetramer
  CMP = cytidine 5'-monophosphate(2-)
  GMP = guanosine 5'-monophosphate(2-)
  UMP = uridine 5'-monophosphate(2-)
Followed by: step 1, step 3

(3) Removal of remaining Flap
Inputs: Processive complex:Okazaki fragment:Remaining flap
Outputs: Processive complex:nicked DNA from adjacent Okazaki fragments
Compartment: nucleoplasm
Catalyst: Homologues of FEN1A, 5'-flap endonuclease activity
Where:
  Processive complex:nicked DNA from adjacent Okazaki fragments = complex of origin of replication, PCNA homotrimer, DNA polymerase delta tetramer, Okazaki fragment minus Flap
  Homologues of FEN1A = any of AVESA.00001b.r3.1Ag0003398, AVESA.00001b.r3.1Dg0001900

(4) Joining of adjacent Okazaki fragments
Inputs: Okazaki fragment
Outputs: ligated okazaki fragment
Compartment: nucleoplasm
Catalyst: Homologues of LIG1, DNA ligase activity (EC 6.5.1)
Where:
  Homologues of LIG1 = any of AVESA.00001b.r3.1Dg0000574, AVESA.00001b.r3.1Cg0001197, AVESA.00001b.r3.1Ag0000601

Participating genes (40): AVESA.00001b.r3.1Ag0000601, AVESA.00001b.r3.1Ag0003398, AVESA.00001b.r3.1Cg0001197, AVESA.00001b.r3.1Dg0000574, AVESA.00001b.r3.1Dg0001900, AVESA.00001b.r3.1Dg0002315, AVESA.00001b.r3.1Dg0002316, AVESA.00001b.r3.1Dg0003354, AVESA.00001b.r3.1Dg0003477, AVESA.00001b.r3.2Ag0000977, AVESA.00001b.r3.2Ag0001910, AVESA.00001b.r3.2Ag0002794, AVESA.00001b.r3.2Cg0001695, AVESA.00001b.r3.2Cg0002606, AVESA.00001b.r3.2Dg0001835, AVESA.00001b.r3.2Dg0003538, AVESA.00001b.r3.3Cg0002977, AVESA.00001b.r3.3Dg0000242, AVESA.00001b.r3.3Dg0002347, AVESA.00001b.r3.3Dg0002501, AVESA.00001b.r3.3Dg0002677, AVESA.00001b.r3.3Dg0002678, AVESA.00001b.r3.4Ag0000730, AVESA.00001b.r3.4Ag0002368, AVESA.00001b.r3.4Ag0002511, AVESA.00001b.r3.4Ag0003128, AVESA.00001b.r3.4Cg0001010, AVESA.00001b.r3.4Cg0001150, AVESA.00001b.r3.4Dg0001075, AVESA.00001b.r3.4Dg0002685, AVESA.00001b.r3.5Ag0002981, AVESA.00001b.r3.5Cg0002380, AVESA.00001b.r3.5Cg0002576, AVESA.00001b.r3.6Ag0001992, AVESA.00001b.r3.6Cg0000391, AVESA.00001b.r3.6Cg0000980, AVESA.00001b.r3.6Dg0001656, AVESA.00001b.r3.7Ag0000067, AVESA.00001b.r3.7Ag0000068, AVESA.00001b.r3.7Cg0001621

These steps make up the pathway: Maturation
Plant Reactome R-ASA-9675782

Part of: Synthesis of DNA